Organism: Synechococcus elongatus PCC 7942
Source: SynelCyc 26.5
This pathway was predicted computationally in this organism.

Reaction steps:
1. L-aspartate + IMP + GTP => 2 H+ + adenylo-succinate + phosphate + GDP (EC 6.3.4.4)
   enzyme: adenylosuccinate synthetase, encoded by purA (SYNPCC7942_2409); located in cytosol
2. adenylo-succinate => fumarate + AMP (EC 4.3.2.2)
   enzyme: adenylosuccinate lyase, encoded by purB (SYNPCC7942_0315)
3. AMP + ATP => 2 ADP (EC 2.7.4.3)
   enzyme: adenylate kinase, encoded by adk (SYNPCC7942_2213); located in cytosol; evidence: computational
4. ADP [in] + phosphate [in] + 4 H+ [out] <=> ATP [in] + H2O [in] + 3 H+ [in] (EC 3.6.3.14; location: extracellular space to cytosol, inner membrane (sensu Gram-negative Bacteria))
   enzyme: ATPase, encoded by SYNPCC7942_1244, SYNPCC7942_0350, SYNPCC7942_1639, SYNPCC7942_2148, SYNPCC7942_1305, SYNPCC7942_0560, SYNPCC7942_0255, SYNPCC7942_2236, SYNPCC7942_0564, SYNPCC7942_0941, SYNPCC7942_1620, SYNPCC7942_2071, SYNPCC7942_0815, SYNPCC7942_1414, SYNPCC7942_0181, SYNPCC7942_0417
   enzyme: ATPase, encoded by SYNPCC7942_0960, SYNPCC7942_0513; located in inner membrane
   enzyme: ATPase, encoded by SYNPCC7942_0622, SYNPCC7942_0640, SYNPCC7942_0082, SYNPCC7942_1312, SYNPCC7942_2109, SYNPCC7942_1133, SYNPCC7942_1450, SYNPCC7942_0782; located in membrane
   enzyme: ATPase, encoded by SYNPCC7942_0427; located in periplasm
   enzyme: ATP synthase, encoded by atpB (SYNPCC7942_0331) + SYNPCC7942_0333 + atpF (SYNPCC7942_0334) + atpE (SYNPCC7942_0332) + atpH (SYNPCC7942_0335) + atpG (SYNPCC7942_0337) + atpC (SYNPCC7942_2316) + atpD (SYNPCC7942_2315) + atpA (SYNPCC7942_0336); evidence: experimental
5. ADP + a reduced thioredoxin <=> dADP + an oxidized thioredoxin + H2O (EC 1.17.4.1)
   enzyme: ribonucleoside-diphosphate reductase, encoded by nrdJ (SYNPCC7942_1609)
6. dADP + ATP => dATP + ADP (EC 2.7.4.6)
   enzyme: Nucleoside-diphosphate kinase, encoded by ndk (SYNPCC7942_2497); located in cytosol

Genes (41): purA, purB, adk, SYNPCC7942_1244, SYNPCC7942_0960, SYNPCC7942_0350, SYNPCC7942_1639, SYNPCC7942_0622, SYNPCC7942_2148, SYNPCC7942_1305, SYNPCC7942_0560, SYNPCC7942_0640, SYNPCC7942_0082, SYNPCC7942_0255, SYNPCC7942_1312, SYNPCC7942_2109, SYNPCC7942_2236, SYNPCC7942_1133, SYNPCC7942_0427, SYNPCC7942_0564, SYNPCC7942_0941, atpB, SYNPCC7942_0333, atpF, atpE, atpH, atpG, atpC, atpD, atpA, SYNPCC7942_1620, SYNPCC7942_0513, SYNPCC7942_2071, SYNPCC7942_0815, SYNPCC7942_1414, SYNPCC7942_0181, SYNPCC7942_0417, SYNPCC7942_1450, SYNPCC7942_0782, nrdJ, ndk

Pathway name: superpathway of adenosine nucleotides de novo biosynthesis I

Identifier: PWY-7229
Pathway class: Purine Nucleotide De Novo Biosynthesis
Sub-pathways: adenosine deoxyribonucleotides de novo biosynthesis; adenosine ribonucleotides de novo biosynthesis
Linked pathways: L-aspartate -> L-aspartate biosynthesis; IMP -> Inosine-5'-phosphate Biosynthesis
Evidence: computational
